A KEGG organism pathway
Organism: Streptococcus pseudopneumoniae (Prokaryotes > Bacteria > Bacilli > Streptococcus)
Projected from a reference pathway through KEGG orthologs, so not all of it need apply to this organism.

## Genes
SPPN_03910: peptidyl-prolyl cis-trans isomerase, cyclophilin-type [K03767; EC 5.2.1.8]

Name of this pathway: Viral life cycle - HIV-1 - Streptococcus pseudopneumoniae
KEGG pathway std03250
Class: Genetic Information Processing > Information processing in viruses
